A KEGG organism pathway
Organism: Acinetobacter radioresistens (Prokaryotes > Bacteria > other Gammaproteobacteria > Acinetobacter)
Projected from a reference pathway through KEGG orthologs, so not all of it need apply to this organism.
Only part of this genome's gene assignments is listed here.

## Reaction sequence 1 (genes listed for only part of it)
1. GTP => 2,5-Diamino-6-(5-phospho-D-ribosylamino)pyrimidin-4(3H)-one. GTP + 4 H2O <=> Formate + 2,5-Diamino-6-(5-phospho-D-ribosylamino)pyrimidin-4(3H)-one + 2 Orthophosphate (R00425, EC 3.5.4.25). Catalysed by GTP cyclohydrolase II: ribA (DOM24_12860); 3,4-dihydroxy 2-butanone 4-phosphate synthase / GTP cyclohydrolase II: ribB (DOM24_13940).
2. 2,5-Diamino-6-(5-phospho-D-ribosylamino)pyrimidin-4(3H)-one => 5-Amino-6-(5'-phosphoribosylamino)uracil. 2,5-Diamino-6-(5-phospho-D-ribosylamino)pyrimidin-4(3H)-one + H2O <=> 5-Amino-6-(5'-phosphoribosylamino)uracil + Ammonia (R03459, EC 3.5.4.26). Catalysed by diaminohydroxyphosphoribosylaminopyrimidine deaminase / 5-amino-6-(5-phosphoribosylamino)uracil reductase: ribD (DOM24_00725).
3. 5-Amino-6-(5'-phosphoribosylamino)uracil => 5-Amino-6-(5'-phospho-D-ribitylamino)uracil. 5-Amino-6-(5'-phospho-D-ribitylamino)uracil + NADP+ <=> 5-Amino-6-(5'-phosphoribosylamino)uracil + NADPH + H+ (R03458, EC 1.1.1.193). Catalysed by diaminohydroxyphosphoribosylaminopyrimidine deaminase / 5-amino-6-(5-phosphoribosylamino)uracil reductase: ribD.
4. 5-Amino-6-(5'-phospho-D-ribitylamino)uracil => 5-Amino-6-(1-D-ribitylamino)uracil. Reaction R07280.
5. New starting compound: D-Ribulose 5-phosphate => L-3,4-Dihydroxybutan-2-one 4-phosphate. D-Ribulose 5-phosphate <=> L-3,4-Dihydroxybutan-2-one 4-phosphate + Formate (R07281, EC 4.1.99.12). Catalysed by 3,4-dihydroxy 2-butanone 4-phosphate synthase: ribB (DOM24_03330); 3,4-dihydroxy 2-butanone 4-phosphate synthase / GTP cyclohydrolase II: ribB.
6. 5-Amino-6-(1-D-ribitylamino)uracil + L-3,4-Dihydroxybutan-2-one 4-phosphate => 6,7-Dimethyl-8-(D-ribityl)lumazine. 5-Amino-6-(1-D-ribitylamino)uracil + L-3,4-Dihydroxybutan-2-one 4-phosphate <=> 6,7-Dimethyl-8-(D-ribityl)lumazine + 2 H2O + Orthophosphate (R04457, EC 2.5.1.78). Catalysed by 6,7-dimethyl-8-ribityllumazine synthase: DOM24_13945.
7. 6,7-Dimethyl-8-(D-ribityl)lumazine => Riboflavin. 2 6,7-Dimethyl-8-(D-ribityl)lumazine <=> Riboflavin + 5-Amino-6-(1-D-ribitylamino)uracil (R00066, EC 2.5.1.9). Catalysed by riboflavin synthase: DOM24_00735.
8. Riboflavin => FMN. ATP + Riboflavin <=> ADP + FMN (R00549, EC 2.7.1.26). Catalysed by riboflavin kinase / FMN adenylyltransferase: ribF (DOM24_00100).
9. FMN => FAD. ATP + FMN <=> Diphosphate + FAD (R00161, EC 2.7.7.2). Catalysed by riboflavin kinase / FMN adenylyltransferase: ribF.

## Further reactions
  FMN => Reduced FMN. Reduced FMN + NAD+ <=> FMN + NADH + H+ (R05705, EC 1.5.1.36). Catalysed by 4-hydroxyphenylacetate 3-hydroxylase, reductase component: DOM24_08710.
  FMN => Reduced FMN. Reduced FMN + NADP+ <=> FMN + NADPH + H+ (R05706, EC 1.5.1.38). Catalysed by FMN reductase: msuE (DOM24_13605).
  Riboflavin => Reduced riboflavin. Reduced riboflavin + NAD+ <=> Riboflavin + NADH + H+ (R09750, EC 1.5.1.36). Catalysed by 4-hydroxyphenylacetate 3-hydroxylase, reductase component: DOM24_08710.
  FAD => FADH2. FADH2 + NAD+ <=> FAD + NADH + H+ (R09748, EC 1.5.1.36). Catalysed by 4-hydroxyphenylacetate 3-hydroxylase, reductase component: DOM24_08710.
  Dimethylallyl diphosphate => Dimethylallyl phosphate. Dimethylallyl diphosphate + H2O <=> Dimethylallyl phosphate + Orthophosphate (R12896, EC 3.6.1.-). Catalysed by ADP-ribose diphosphatase: DOM24_00860.
  Prenol => Dimethylallyl phosphate. Prenol + ATP <=> Dimethylallyl phosphate + ADP (R12897, EC 2.7.1.-). Catalysed by hydroxyethylthiazole kinase: DOM24_07865.

This pathway is Riboflavin metabolism - Acinetobacter radioresistens.
KEGG pathway arj00740
Class: Metabolism > Metabolism of cofactors and vitamins
